# Purine metabolism - Leucobacter luti
KEGG pathway llut00230
Organism: Leucobacter luti (Prokaryotes > Bacteria > Actinomycetota > Leucobacter)
Projected from a reference pathway through KEGG orthologs, so not all of it need apply to this organism.
Class: Metabolism > Nucleotide metabolism

Guanine ribonucleotide biosynthesis, IMP => GDP,GTP (module M00050, complete in this genome)
Step 1: IMP => Xanthosine 5'-phosphate. IMP + NAD+ + H2O <=> Xanthosine 5'-phosphate + NADH + H+ (R01130, EC 1.1.1.205). Catalysed by IMP dehydrogenase: guaB (K1X41_12900), K1X41_12905.
Step 2: Xanthosine 5'-phosphate => GMP. ATP + Xanthosine 5'-phosphate + Ammonia <=> AMP + Diphosphate + GMP (R01230, EC 6.3.5.2). Catalysed by GMP synthase (glutamine-hydrolysing): guaA (K1X41_12925). Alternatively: ATP + Xanthosine 5'-phosphate + L-Glutamine + H2O <=> AMP + Diphosphate + GMP + L-Glutamate (R01231, EC 6.3.5.2). Catalysed by GMP synthase (glutamine-hydrolysing): guaA.
Step 3: GMP <=> GDP. ATP + GMP <=> ADP + GDP (R00332, EC 2.7.4.8). Catalysed by guanylate kinase: gmk (K1X41_00980).
Step 4: GDP <=> GTP. ATP + GDP <=> ADP + GTP (R00330, EC 2.7.4.6). Catalysed by nucleoside-diphosphate kinase: ndk (K1X41_01650).

Adenine ribonucleotide biosynthesis, IMP => ADP,ATP (module M00049, complete in this genome)
Step 1: IMP => N6-(1,2-Dicarboxyethyl)-AMP. GTP + IMP + L-Aspartate <=> GDP + Orthophosphate + N6-(1,2-Dicarboxyethyl)-AMP (R01135, EC 6.3.4.4). Catalysed by adenylosuccinate synthase: K1X41_08120.
Step 2: N6-(1,2-Dicarboxyethyl)-AMP => AMP. N6-(1,2-Dicarboxyethyl)-AMP <=> Fumarate + AMP (R01083, EC 4.3.2.2). Catalysed by adenylosuccinate lyase: purB (K1X41_09215).
Step 3: AMP <=> ADP. ATP + AMP <=> 2 ADP (R00127, EC 2.7.4.3). Catalysed by adenylate kinase: K1X41_12760.
Step 4: ADP <=> ATP. ATP + NDP <=> ADP + Nucleoside triphosphate (R00331, EC 2.7.4.6). Catalysed by nucleoside-diphosphate kinase: ndk.

Deoxyribonucleotide biosynthesis, ADP/GDP/CDP/UDP => dATP/dGTP/dCTP/dUTP (module M00053, complete in this genome)
Step 1: ADP => dADP. dADP + Thioredoxin disulfide + H2O <=> Thioredoxin + ADP (R02017, EC 1.17.4.1). Catalysed by ribonucleoside-diphosphate reductase alpha chain: nrdE (K1X41_10140); ribonucleoside-diphosphate reductase beta chain: nrdF (K1X41_10145).
Step 2: dADP <=> dATP. ATP + dADP <=> ADP + dATP (R01137, EC 2.7.4.6). Catalysed by nucleoside-diphosphate kinase: ndk.
Step 3: New starting compound: GDP => dGDP. dGDP + Thioredoxin disulfide + H2O <=> GDP + Thioredoxin (R02019, EC 1.17.4.1). Catalysed by ribonucleoside-diphosphate reductase alpha chain: nrdE; ribonucleoside-diphosphate reductase beta chain: nrdF.
Step 4: dGDP <=> dGTP. ATP + dGDP <=> ADP + dGTP (R01857, EC 2.7.4.6). Catalysed by nucleoside-diphosphate kinase: ndk.
Step 5: New starting compound: CDP => dCDP. dCDP + Thioredoxin disulfide + H2O <=> Thioredoxin + CDP (R02024, EC 1.17.4.1). Catalysed by ribonucleoside-diphosphate reductase alpha chain: nrdE; ribonucleoside-diphosphate reductase beta chain: nrdF.
Step 6: dCDP => dCTP. ATP + dCDP <=> ADP + dCTP (R02326, EC 2.7.4.6). Catalysed by nucleoside-diphosphate kinase: ndk.
Step 7: New starting compound: UDP => dUDP. dUDP + Thioredoxin disulfide + H2O <=> Thioredoxin + UDP (R02018, EC 1.17.4.1). Catalysed by ribonucleoside-diphosphate reductase alpha chain: nrdE; ribonucleoside-diphosphate reductase beta chain: nrdF.
Step 8: dUDP => dUTP. ATP + dUDP <=> ADP + dUTP (R02331, EC 2.7.4.6). Catalysed by nucleoside-diphosphate kinase: ndk.

De novo purine biosynthesis, PRPP + glutamine => IMP (module M00048, partly present)
Step 1: 5-Phospho-alpha-D-ribose 1-diphosphate + L-Glutamine => 5-Phosphoribosylamine. 5-Phosphoribosylamine + Diphosphate + L-Glutamate <=> L-Glutamine + 5-Phospho-alpha-D-ribose 1-diphosphate + H2O (R01072, EC 2.4.2.14). Catalysed by amidophosphoribosyltransferase: purF (K1X41_11390).
Step 2: 5-Phosphoribosylamine => 5'-Phosphoribosylglycinamide. Reaction R04144. No gene is listed for this step.
Step 3: 5'-Phosphoribosylglycinamide => 5'-Phosphoribosyl-N-formylglycinamide. 10-Formyltetrahydrofolate + 5'-Phosphoribosylglycinamide <=> Tetrahydrofolate + 5'-Phosphoribosyl-N-formylglycinamide (R04325, EC 2.1.2.2). Catalysed by phosphoribosylglycinamide formyltransferase 1: purN (K1X41_04840).
Step 4: 5'-Phosphoribosyl-N-formylglycinamide => 2-(Formamido)-N1-(5'-phosphoribosyl)acetamidine. ATP + 5'-Phosphoribosyl-N-formylglycinamide + L-Glutamine + H2O <=> ADP + Orthophosphate + 2-(Formamido)-N1-(5'-phosphoribosyl)acetamidine + L-Glutamate (R04463, EC 6.3.5.3). Catalysed by phosphoribosylformylglycinamidine synthase subunit PurS: purS (K1X41_11345); phosphoribosylformylglycinamidine synthase subunit PurQ / glutaminase: purQ (K1X41_11340); phosphoribosylformylglycinamidine synthase subunit PurL: purL (K1X41_11325).
Step 5: 2-(Formamido)-N1-(5'-phosphoribosyl)acetamidine => Aminoimidazole ribotide. ATP + 2-(Formamido)-N1-(5'-phosphoribosyl)acetamidine <=> ADP + Orthophosphate + Aminoimidazole ribotide (R04208, EC 6.3.3.1). Catalysed by phosphoribosylformylglycinamidine cyclo-ligase: purM (K1X41_11395).
Step 6: Aminoimidazole ribotide => 5-Carboxyamino-1-(5-phospho-D-ribosyl)imidazole. ATP + Aminoimidazole ribotide + HCO3- <=> ADP + Orthophosphate + 5-Carboxyamino-1-(5-phospho-D-ribosyl)imidazole (R07404, EC 6.3.4.18). Catalysed by 5-(carboxyamino)imidazole ribonucleotide synthase: K1X41_06505.
Step 7: 5-Carboxyamino-1-(5-phospho-D-ribosyl)imidazole <=> 1-(5-Phospho-D-ribosyl)-5-amino-4-imidazolecarboxylate (R07405, EC 5.4.99.18). Catalysed by 5-(carboxyamino)imidazole ribonucleotide mutase: purE (K1X41_06500).
Step 8: 1-(5-Phospho-D-ribosyl)-5-amino-4-imidazolecarboxylate <=> 1-(5'-Phosphoribosyl)-5-amino-4-(N-succinocarboxamide)-imidazole. Reaction R04591. No gene is listed for this step.
Step 9: 1-(5'-Phosphoribosyl)-5-amino-4-(N-succinocarboxamide)-imidazole <=> 1-(5'-Phosphoribosyl)-5-amino-4-imidazolecarboxamide. 1-(5'-Phosphoribosyl)-5-amino-4-(N-succinocarboxamide)-imidazole <=> Fumarate + 1-(5'-Phosphoribosyl)-5-amino-4-imidazolecarboxamide (R04559, EC 4.3.2.2). Catalysed by adenylosuccinate lyase: purB.
Step 10: 1-(5'-Phosphoribosyl)-5-amino-4-imidazolecarboxamide => 1-(5'-Phosphoribosyl)-5-formamido-4-imidazolecarboxamide. 10-Formyltetrahydrofolate + 1-(5'-Phosphoribosyl)-5-amino-4-imidazolecarboxamide <=> Tetrahydrofolate + 1-(5'-Phosphoribosyl)-5-formamido-4-imidazolecarboxamide (R04560, EC 2.1.2.3). Catalysed by phosphoribosylaminoimidazolecarboxamide formyltransferase / IMP cyclohydrolase: purH (K1X41_04835).
Step 11: 1-(5'-Phosphoribosyl)-5-formamido-4-imidazolecarboxamide <=> IMP. IMP + H2O <=> 1-(5'-Phosphoribosyl)-5-formamido-4-imidazolecarboxamide (R01127, EC 3.5.4.10). Catalysed by phosphoribosylaminoimidazolecarboxamide formyltransferase / IMP cyclohydrolase: purH.

Guanine ribonucleotide degradation, GMP => Urate (module M00959, partly present)
Step 1: GMP => Guanosine. GMP + H2O <=> Guanosine + Orthophosphate (R01227, EC 3.1.3.5). Catalysed by 5'-nucleotidase: K1X41_09225; 5'-nucleotidase: K1X41_10940.
Step 2: Guanosine <=> Guanine. Guanosine + Orthophosphate <=> Guanine + alpha-D-Ribose 1-phosphate (R02147, EC 2.4.2.1). Catalysed by purine-nucleoside phosphorylase: K1X41_06835.
Step 3: Guanine => Xanthine. Reaction R01676. No gene is listed for this step.
Step 4: Xanthine => Urate. Reaction R02103 or R02107. No gene is listed for this step.

Further reactions
IMP => Inosine. IMP + H2O <=> Inosine + Orthophosphate (R01126, EC 3.1.3.5). Catalysed by 5'-nucleotidase: K1X41_09225; 5'-nucleotidase: K1X41_10940.
AMP => Adenosine. AMP + H2O <=> Adenosine + Orthophosphate (R00183, EC 3.1.3.5). Catalysed by 5'-nucleotidase: K1X41_09225; 5'-nucleotidase: K1X41_10940.
Inosine <=> Hypoxanthine. Inosine + Orthophosphate <=> Hypoxanthine + alpha-D-Ribose 1-phosphate (R01863, EC 2.4.2.1). Catalysed by purine-nucleoside phosphorylase: K1X41_06835.
D-Ribose 5-phosphate => 5-Phospho-alpha-D-ribose 1-diphosphate. ATP + D-Ribose 5-phosphate <=> AMP + 5-Phospho-alpha-D-ribose 1-diphosphate (R01049, EC 2.7.6.1). Catalysed by ribose-phosphate pyrophosphokinase: K1X41_14275.
1-(5'-Phosphoribosyl)-5-amino-4-imidazolecarboxamide <=> 5-Amino-4-imidazolecarboxyamide. 1-(5'-Phosphoribosyl)-5-amino-4-imidazolecarboxamide + Diphosphate <=> 5-Amino-4-imidazolecarboxyamide + 5-Phospho-alpha-D-ribose 1-diphosphate (R04378, EC 2.4.2.7). Catalysed by adenine phosphoribosyltransferase: K1X41_10665.
Hypoxanthine => IMP. IMP + Diphosphate <=> Hypoxanthine + 5-Phospho-alpha-D-ribose 1-diphosphate (R01132, EC 2.4.2.8). Catalysed by hypoxanthine phosphoribosyltransferase: hpt (K1X41_04950).
Adenine <=> Deoxyadenosine. Deoxyadenosine + Orthophosphate <=> Adenine + 2-Deoxy-D-ribose 1-phosphate (R02557, EC 2.4.2.1). Catalysed by purine-nucleoside phosphorylase: K1X41_06835.
dAMP <=> dADP. ATP + dAMP <=> ADP + dADP (R01547, EC 2.7.4.3). Catalysed by adenylate kinase: K1X41_12760.
dAMP <=> Deoxyadenosine. dAMP + H2O <=> Deoxyadenosine + Orthophosphate (R02088, EC 3.1.3.5). Catalysed by 5'-nucleotidase: K1X41_09225; 5'-nucleotidase: K1X41_10940.
Deoxyinosine <=> Hypoxanthine. Deoxyinosine + Orthophosphate <=> Hypoxanthine + 2-Deoxy-D-ribose 1-phosphate (R02748, EC 2.4.2.1). Catalysed by purine-nucleoside phosphorylase: K1X41_06835.
AMP <=> Adenine. AMP + Diphosphate <=> Adenine + 5-Phospho-alpha-D-ribose 1-diphosphate (R00190, EC 2.4.2.7). Catalysed by adenine phosphoribosyltransferase: K1X41_10665.
Inosine => Hypoxanthine. Inosine + H2O <=> Hypoxanthine + D-Ribose (R01770, EC 3.2.2.2). Catalysed by inosine/uridine nucleosidase: K1X41_14980.
Adenosine <=> Adenine. Adenosine + Orthophosphate <=> Adenine + alpha-D-Ribose 1-phosphate (R01561, EC 2.4.2.1). Catalysed by purine-nucleoside phosphorylase: K1X41_06835.
Xanthine => Xanthosine 5'-phosphate. Xanthosine 5'-phosphate + Diphosphate <=> Xanthine + 5-Phospho-alpha-D-ribose 1-diphosphate (R02142, EC 2.4.2.8). Catalysed by hypoxanthine phosphoribosyltransferase: hpt.
Xanthosine 5'-phosphate => Xanthosine. Xanthosine 5'-phosphate + H2O <=> Xanthosine + Orthophosphate (R02719, EC 3.1.3.5). Catalysed by 5'-nucleotidase: K1X41_09225; 5'-nucleotidase: K1X41_10940.
Xanthosine <=> Xanthine. Xanthosine + Orthophosphate <=> Xanthine + alpha-D-Ribose 1-phosphate (R02297, EC 2.4.2.1). Catalysed by purine-nucleoside phosphorylase: K1X41_06835.
(S)-Ureidoglycolate => Oxalureate. (S)-Ureidoglycolate + NAD+ <=> Oxalureate + NADH + H+ (R02935, EC 1.1.1.350). Catalysed by ureidoglycolate dehydrogenase (NAD+): K1X41_00900.
(S)-Ureidoglycolate => Oxalureate. (S)-Ureidoglycolate + NADP+ <=> Oxalureate + NADPH + H+ (R02936, EC 1.1.1.154). Catalysed by ureidoglycolate dehydrogenase (NAD+): K1X41_00900.
ADP => P1,P4-Bis(5'-adenosyl)tetraphosphate. ADP + ATP <=> Orthophosphate + P1,P4-Bis(5'-adenosyl)tetraphosphate (R00126, EC 2.7.7.53). Catalysed by ATP adenylyltransferase: K1X41_01505.
3',5'-Cyclic AMP => AMP. 3',5'-Cyclic AMP + H2O <=> AMP (R00191, EC 3.1.4.53). Catalysed by 3',5'-cyclic-AMP phosphodiesterase: K1X41_07480.
Guanine => GMP. GMP + Diphosphate <=> Guanine + 5-Phospho-alpha-D-ribose 1-diphosphate (R01229, EC 2.4.2.8). Catalysed by hypoxanthine phosphoribosyltransferase: hpt.
dGTP => dGMP. dGTP + H2O <=> dGMP + Diphosphate (R01855, EC 3.6.1.-). Catalysed by XTP/dITP diphosphohydrolase: rdgB (K1X41_00180).
dGMP <=> Deoxyguanosine. dGMP + H2O <=> Deoxyguanosine + Orthophosphate (R01968, EC 3.1.3.5). Catalysed by 5'-nucleotidase: K1X41_09225; 5'-nucleotidase: K1X41_10940.
dGMP <=> dGDP. ATP + dGMP <=> ADP + dGDP (R02090, EC 2.7.4.8). Catalysed by guanylate kinase: gmk.
N6-Succino-2-amino-2'-deoxyadenylate => dZMP. N6-Succino-2-amino-2'-deoxyadenylate <=> dZMP + Fumarate (R12851, EC 4.3.2.2). Catalysed by adenylosuccinate lyase: purB.
dZMP => dZDP. dZMP + ATP <=> dZDP + ADP (R12852, EC 2.7.4.8). Catalysed by guanylate kinase: gmk.
dZDP => dZTP. dZDP + ATP <=> dZTP + ADP (R12853, EC 2.7.4.6). Catalysed by nucleoside-diphosphate kinase: ndk.
Deoxyguanosine <=> Guanine. Deoxyguanosine + Orthophosphate <=> Guanine + 2-Deoxy-D-ribose 1-phosphate (R01969, EC 2.4.2.1). Catalysed by purine-nucleoside phosphorylase: K1X41_06835.
dGTP => Deoxyguanosine. dGTP + H2O <=> Deoxyguanosine + Triphosphate (R01856, EC 3.1.5.1). Catalysed by dGTPase: K1X41_01540, dgt (K1X41_11185).
GTP => Guanosine 3'-diphosphate 5'-triphosphate. ATP + GTP <=> AMP + Guanosine 3'-diphosphate 5'-triphosphate (R00429, EC 2.7.6.5). Catalysed by GTP diphosphokinase / guanosine-3',5'-bis(diphosphate) 3'-diphosphatase: K1X41_00820; GTP pyrophosphokinase: K1X41_13285.
Guanosine 3'-diphosphate 5'-triphosphate <=> Guanosine 3',5'-bis(diphosphate). Guanosine 3'-diphosphate 5'-triphosphate + H2O <=> Guanosine 3',5'-bis(diphosphate) + Orthophosphate (R03409, EC 3.6.1.11, 3.6.1.40). Catalysed by exopolyphosphatase / guanosine-5'-triphosphate,3'-diphosphate pyrophosphatase: K1X41_14780.
Guanosine 3',5'-bis(diphosphate) <=> GDP. Guanosine 3',5'-bis(diphosphate) + H2O <=> GDP + Diphosphate (R00336, EC 3.1.7.2). Catalysed by GTP diphosphokinase / guanosine-3',5'-bis(diphosphate) 3'-diphosphatase: K1X41_00820.
IDP <=> ITP. ATP + IDP <=> ADP + ITP (R00722, EC 2.7.4.6). Catalysed by nucleoside-diphosphate kinase: ndk.
ITP => IMP. ITP + H2O <=> IMP + Diphosphate (R00720, EC 3.6.1.66). Catalysed by XTP/dITP diphosphohydrolase: rdgB.
alpha-D-Ribose 1-phosphate <=> D-Ribose 5-phosphate (R01057, EC 5.4.2.2). Catalysed by phosphoglucomutase: pgm (K1X41_10995).
XTP => Xanthosine 5'-phosphate. XTP + H2O <=> Xanthosine 5'-phosphate + Diphosphate (R02720, EC 3.6.1.66). Catalysed by XTP/dITP diphosphohydrolase: rdgB.
dIDP <=> dITP. ATP + dIDP <=> ADP + dITP (R03530, EC 2.7.4.6). Catalysed by nucleoside-diphosphate kinase: ndk.
dITP => 2'-Deoxyinosine 5'-phosphate. dITP + H2O <=> 2'-Deoxyinosine 5'-phosphate + Diphosphate (R03531, EC 3.6.1.66). Catalysed by XTP/dITP diphosphohydrolase: rdgB.
Adenylyl sulfate => P1,P4-Bis(5'-adenosyl)tetraphosphate. Adenylyl sulfate + ATP <=> Sulfate + P1,P4-Bis(5'-adenosyl)tetraphosphate (R01618, EC 2.7.7.53). Catalysed by ATP adenylyltransferase: K1X41_01505.

Modules complete in this genome
Adenine ribonucleotide biosynthesis, IMP => ADP,ATP (M00049)
Guanine ribonucleotide biosynthesis, IMP => GDP,GTP (M00050)
Deoxyribonucleotide biosynthesis, ADP/GDP/CDP/UDP => dATP/dGTP/dCTP/dUTP (M00053)
PRPP biosynthesis, ribose-5P => PRPP (M00005)
